AMP biosynthesis via de novo pathway in Nannizzia gypsea CBS 118893

Class: Purine metabolism. Proteins placed by automatic annotation (unreviewed entries).

Sub-pathway: AMP from IMP
Step 1 of 2: adenylosuccinate synthase (EC 6.3.4.4). Genes: MGYG_01565 (E5R1K2)
  IMP + L-aspartate + GTP = N(6)-(1,2-dicarboxyethyl)-AMP + GDP + phosphate + 2 H(+) [RHEA:15753]
Step 2 of 2: adenylosuccinate lyase (EC 4.3.2.2). Genes: MGYG_07627 (E4V3P6)
  (2S)-2-[5-amino-1-(5-phospho-beta-D-ribosyl)imidazole-4-carboxamido]succinate = 5-amino-1-(5-phospho-beta-D-ribosyl)imidazole-4-carboxamide + fumarate [RHEA:23920]
  N(6)-(1,2-dicarboxyethyl)-AMP = fumarate + AMP [RHEA:16853]
